# Solute transport > carrier-mediated transport > MFS superfamily > SP family > inositol transporter (INT)

Organism: Trochodendron aralioides
Source: MapMan bin assignment (PLAZA 5.0)

Genes assigned to this bin (7):
TAR365G0465 TAR626G0462 TAR627G0059 TAR627G0534 TAR629G1534 TAR629G2893 TAR636G0197

Identifier: 24.2.2.1.3
Parent bin: Solute transport > carrier-mediated transport > MFS superfamily > SP family
